AGORA2 Clostridium sulfidigenes 113A c1: Terpenoid backbone biosynthesis
Organism: Clostridium sulfidigenes 113A c1
14 reactions and 8 genes.

1. 1-deoxy-D-xylulose 5-phosphate synthase (DXPS), EC 4.1.3.37
   Glyceraldehyde 3-phosphate + H+ + Pyruvate → CO2 + 1-deoxy-D-xylulose 5-phosphate  (cytosol)
   Genes: IO99_RS01645

2. 1-deoxy-D-xylulose reductoisomerase, reversible (DXPRIr), EC 1.1.1.267
   1-deoxy-D-xylulose 5-phosphate + H+ + NADPH ⇌ 2-C-methyl-D-erythritol 4-phosphate + NADP+  (cytosol)
   Genes: IO99_RS09545

3. 2-C-methyl-D-erythritol 4-phosphate cytidylyltransferase (MEPCT), EC 2.7.7.60
   2-C-methyl-D-erythritol 4-phosphate + CTP + H+ → 4-(cytidine 5-diphospho)-2-C-methyl-D-erythritol + Diphosphate  (cytosol)
   Genes: IO99_RS04780 or IO99_RS15785

4. 4-(cytidine 5-diphospho)-2-C-methyl-D-erythritol kinase (CDPMEK), EC 2.7.1.148
   4-(cytidine 5-diphospho)-2-C-methyl-D-erythritol + ATP → 2-phospho-4-(cytidine 5-diphospho)-2-C-methyl-D-erythritol + ADP + H+  (cytosol)

5. 2-C-methyl-D-erythritol 2,4-cyclodiphosphate synthase (MECDPS), EC 4.6.1.12
   2-phospho-4-(cytidine 5-diphospho)-2-C-methyl-D-erythritol → 2-C-methyl-D-erythritol 2,4-cyclodiphosphate + CMP  (cytosol)
   Genes: IO99_RS04560

6. 2C-methyl-D-erythritol 2,4 cyclodiphosphate dehydratase (MECDPDH2), EC 1.17.7.1
   2-C-methyl-D-erythritol 2,4-cyclodiphosphate + NADH → 1-hydroxy-2-methyl-2-(E)-butenyl 4-diphosphate + H2O + NAD+  (cytosol)
   Genes: IO99_RS09555

7. 1-hydroxy-2-methyl-2-(E)-butenyl 4-diphosphate reductase (dmpp) (DMPPS), EC 1.17.1.2
   1-hydroxy-2-methyl-2-(E)-butenyl 4-diphosphate + H+ + NADH → Dimethylallyl diphosphate + H2O + NAD+  (cytosol)
   Genes: IO99_RS10060

8. 4-hydroxy-3-methylbut-2-enyl diphosphate reductase (NADP), reversible (DMPPS2r), EC 1.17.1.2
   1-hydroxy-2-methyl-2-(E)-butenyl 4-diphosphate + H+ + NADPH ⇌ Dimethylallyl diphosphate + H2O + NADP+  (cytosol)
   Genes: IO99_RS10060

9. 1-hydroxy-2-methyl-2-(E)-butenyl 4-diphosphate reductase (ipdp) (IPDPS), EC 1.17.1.2
   1-hydroxy-2-methyl-2-(E)-butenyl 4-diphosphate + H+ + NADH → H2O + Isopentenyl diphosphate + NAD+  (cytosol)
   Genes: IO99_RS10060

10. geranylgeranyltranstransferase (GGTT), EC 2.5.1.81
   2-trans,6-trans,10-trans-geranylgeranyl diphosphate(3-) + Isopentenyl diphosphate → all-trans-Pentaprenyl diphosphate + Diphosphate  (cytosol)
   Genes: IO99_RS15595

11. trans-pentaprenyltranstransferase (PPTT), EC 2.5.1.90
   Isopentenyl diphosphate + all-trans-Pentaprenyl diphosphate → all-trans-Hexaprenyl diphosphate + Diphosphate  (cytosol)
   Genes: IO99_RS15595

12. trans-hexaprenyltranstransferase (HEXTT), EC 2.5.1.30
   all-trans-Hexaprenyl diphosphate + Isopentenyl diphosphate → all-trans-Heptaprenyl diphosphate + Diphosphate  (cytosol)
   Genes: IO99_RS15595 and unknown gene

13. all-trans-Heptaprenyltransferase (HETT), EC 2.5.1.90
   all-trans-Heptaprenyl diphosphate + Isopentenyl diphosphate → all-trans-Octaprenyl diphosphate + Diphosphate  (cytosol)

14. isopentenyl-diphosphateNAD(P)+ oxidoreductase (IPDPS2), EC 1.17.1.2
   1-hydroxy-2-methyl-2-(E)-butenyl 4-diphosphate + H+ + NADPH → H2O + Isopentenyl diphosphate + NADP+  (cytosol)
   Genes: IO99_RS10060

Genes: IO99_RS10060, IO99_RS09545, IO99_RS01645, IO99_RS15595, IO99_RS09555, IO99_RS04560, IO99_RS04780, IO99_RS15785